Pathway: Glycerophospholipid metabolism - Peribacillus butanolivorans
KEGG pathway pbut00564
Organism: Peribacillus butanolivorans (Prokaryotes > Bacteria > Bacilli > Peribacillus)
Derived from the reference map by orthology, which does not show that the pathway is active here.
Class: Metabolism > Lipid metabolism

[Phosphatidylcholine (PC) biosynthesis, PE => PC (module M00091, complete in this genome)]
Step 1: Phosphatidylethanolamine => Phosphatidyl-N-methylethanolamine. S-Adenosyl-L-methionine + Phosphatidylethanolamine <=> S-Adenosyl-L-homocysteine + Phosphatidyl-N-methylethanolamine (R02056, EC 2.1.1.17). Catalysed by phosphatidylethanolamine/phosphatidyl-N-methylethanolamine N-methyltransferase: DTO10_07955.
Step 2: Phosphatidyl-N-methylethanolamine => Phosphatidyl-N-dimethylethanolamine. S-Adenosyl-L-methionine + Phosphatidyl-N-methylethanolamine <=> S-Adenosyl-L-homocysteine + Phosphatidyl-N-dimethylethanolamine (R03424, EC 2.1.1.71). Catalysed by phosphatidylethanolamine/phosphatidyl-N-methylethanolamine N-methyltransferase: DTO10_07955.
Step 3: Phosphatidyl-N-dimethylethanolamine => Phosphatidylcholine. S-Adenosyl-L-methionine + Phosphatidyl-N-dimethylethanolamine <=> S-Adenosyl-L-homocysteine + Phosphatidylcholine (R01320, EC 2.1.1.71). Catalysed by phosphatidylethanolamine/phosphatidyl-N-methylethanolamine N-methyltransferase: DTO10_07955.

[Phosphatidylethanolamine (PE) biosynthesis, PA => PS => PE (module M00093, complete in this genome)]
Step 1: Phosphatidate => CDP-diacylglycerol. CTP + Phosphatidate <=> Diphosphate + CDP-diacylglycerol (R01799, EC 2.7.7.41). Catalysed by phosphatidate cytidylyltransferase: DTO10_20760.
Step 2: CDP-diacylglycerol => Phosphatidylserine. CDP-diacylglycerol + L-Serine <=> CMP + Phosphatidylserine (R01800, EC 2.7.8.8). Catalysed by CDP-diacylglycerol---serine O-phosphatidyltransferase: pssA (DTO10_03695).
Step 3: Phosphatidylserine => Phosphatidylethanolamine. Phosphatidylserine <=> Phosphatidylethanolamine + CO2 (R02055, EC 4.1.1.65). Catalysed by phosphatidylserine decarboxylase: DTO10_03690.

[Further reactions]
  1,2-Diacyl-sn-glycerol => Phosphatidate. ATP + 1,2-Diacyl-sn-glycerol <=> ADP + Phosphatidate (R02240, EC 2.7.1.107). Catalysed by diacylglycerol kinase (ATP): DTO10_13895.
  sn-Glycero-3-phosphocholine => sn-Glycerol 3-phosphate + Choline. sn-Glycero-3-phosphocholine + H2O <=> Choline + sn-Glycerol 3-phosphate (R01030, EC 3.1.4.46). Catalysed by glycerophosphoryl diester phosphodiesterase: DTO10_02945, DTO10_09165, DTO10_15620, DTO10_19285, DTO10_25980, DTO10_26090.
  sn-Glycerol 3-phosphate <=> Glycerone phosphate. sn-Glycerol 3-phosphate + NAD+ <=> Glycerone phosphate + NADH + H+ (R00842, EC 1.1.1.94). Catalysed by glycerol-3-phosphate dehydrogenase (NAD(P)+): DTO10_02370.
  1-Acyl-sn-glycerol 3-phosphate => Phosphatidate. Phosphatidate + CoA <=> 1-Acyl-sn-glycerol 3-phosphate + Acyl-CoA (R02241, EC 2.3.1.51). Catalysed by 1-acyl-sn-glycerol-3-phosphate acyltransferase: DTO10_02400.
  sn-Glycerol 3-phosphate <=> Glycerone phosphate. sn-Glycerol 3-phosphate + NADP+ <=> Glycerone phosphate + NADPH + H+ (R00844, EC 1.1.1.94). Catalysed by glycerol-3-phosphate dehydrogenase (NAD(P)+): DTO10_02370.
  sn-Glycerol 3-phosphate <=> Glycerone phosphate. sn-Glycerol 3-phosphate + FAD <=> Glycerone phosphate + FADH2 (R00848, EC 1.1.5.3). Catalysed by glycerol-3-phosphate dehydrogenase: DTO10_08840.
  sn-Glycerol 3-phosphate => CDP-glycerol. CTP + sn-Glycerol 3-phosphate <=> Diphosphate + CDP-glycerol (R00856, EC 2.7.7.39). Catalysed by glycerol-3-phosphate cytidylyltransferase: tagD (DTO10_10370).
  sn-Glycerol 3-phosphate => 1-Acyl-sn-glycerol 3-phosphate. Acyl phosphate + sn-Glycerol 3-phosphate <=> 1-Acyl-sn-glycerol 3-phosphate + Orthophosphate (R12241, EC 2.3.1.275). Catalysed by acyl phosphate:glycerol-3-phosphate acyltransferase: plsY (DTO10_08065), plsY (DTO10_24205).
  Ethanolamine <=> Acetaldehyde. Ethanolamine <=> Acetaldehyde + Ammonia (R00749, EC 4.3.1.7). Catalysed by ethanolamine ammonia-lyase large subunit: DTO10_08310; ethanolamine ammonia-lyase small subunit: DTO10_08305; ethanolamine utilization protein EutA: DTO10_08315.
  sn-Glycero-3-phosphoethanolamine => Ethanolamine + sn-Glycerol 3-phosphate. sn-Glycero-3-phosphoethanolamine + H2O <=> Ethanolamine + sn-Glycerol 3-phosphate (R01470, EC 3.1.4.46). Catalysed by glycerophosphoryl diester phosphodiesterase: DTO10_02945, DTO10_09165, DTO10_15620, DTO10_19285, DTO10_25980, DTO10_26090.
  CDP-diacylglycerol => Phosphatidylglycerophosphate. CDP-diacylglycerol + sn-Glycerol 3-phosphate <=> CMP + Phosphatidylglycerophosphate (R01801, EC 2.7.8.5). Catalysed by CDP-diacylglycerol---glycerol-3-phosphate 3-phosphatidyltransferase: pgsA (DTO10_20960).
  Phosphatidylglycerol => Cardiolipin. 2 Phosphatidylglycerol <=> Cardiolipin + Glycerol (R07390, EC 2.7.8.-). Catalysed by cardiolipin synthase A/B: cls (DTO10_00190), cls (DTO10_00880), cls (DTO10_10930), cls (DTO10_18725).
  Phosphatidylglycerol => Cardiolipin. Phosphatidylglycerol + Phosphatidylethanolamine <=> Cardiolipin + Ethanolamine (R11062, EC 2.7.8.-). Catalysed by cardiolipin synthase C: family.

[Other genes on the map]
  DTO10_08450: alpha/beta hydrolase [K01048; EC 3.1.1.5]
  DTO10_06350: phospholipase

[Modules complete in this genome]
  Phosphatidylcholine (PC) biosynthesis, PE => PC (M00091)
  Phosphatidylethanolamine (PE) biosynthesis, PA => PS => PE (M00093)
